(R)-pantothenate biosynthesis in Tolypocladium ophioglossoides CBS 100239

Class: Cofactor biosynthesis. Proteins placed by automatic annotation (unreviewed entries).

Sub-pathway: (R)-pantoate from 3-methyl-2-oxobutanoate
Step 1 of 2: 3-methyl-2-oxobutanoate hydroxymethyltransferase (EC 2.1.2.11). Genes: TOPH_07147 (A0A0L0N285)
  (6R)-5,10-methylene-5,6,7,8-tetrahydrofolate + 3-methyl-2-oxobutanoate + H2O = 2-dehydropantoate + (6S)-5,6,7,8-tetrahydrofolate [RHEA:11824]

Sub-pathway: (R)-pantothenate from (R)-pantoate and beta-alanine
Step 1 of 1: pantoate--beta-alanine ligase (AMP-forming) (EC 6.3.2.1). Genes: TOPH_03671 (A0A0L0NCV0)
  (R)-pantoate + beta-alanine + ATP = (R)-pantothenate + AMP + diphosphate + H(+) [RHEA:10912]
